One subsystem of Cryptococcus neoformans var. grubii H99 (sysyboom/iCNG99), a genome-scale metabolic model of Cryptococcus neoformans: 25 reactions and 28 genes.

1. alpha-D-Glucose 6-phosphate ketol-isomerase, EC 5.1.3.15, 5.3.1.9
   alpha-D-Glucose 6-phosphate ⇌ beta-D-Glucose 6-phosphate  (cytoplasm)
   Genes: CNAG_07559 or CNAG_03916
   Note: homology;annotation

2. beta-D-glucose-6-phosphate:NADP+ 1-oxoreductase, EC 1.1.1.49, 1.1.1.363
   NADP+ + beta-D-Glucose 6-phosphate → NADPH + H+ + D-Glucono-1,5-lactone 6-phosphate  (cytoplasm)
   Genes: CNAG_03245
   Note: homology;annotation

3. 6-Phospho-D-glucono-1,5-lactone lactonohydrolase, EC 3.1.1.31
   H2O + D-Glucono-1,5-lactone 6-phosphate → H+ + 6-Phospho-D-gluconate  (cytoplasm)
   Genes: CNAG_02133 or CNAG_01216
   Note: homology;annotation

4. 6-phospho-D-gluconate:NADP+ 2-oxidoreductase (decarboxylating), EC 1.1.1.44, 1.1.1.351
   NADP+ + 6-Phospho-D-gluconate → NADPH + D-Ribulose 5-phosphate + CO2  (cytoplasm)
   Genes: CNAG_07561 or CNAG_04099
   Note: homology;annotation

5. D-ribose-5-phosphate aldose-ketose-isomerase, EC 5.3.1.6
   D-Ribose 5-phosphate ⇌ D-Ribulose 5-phosphate  (cytoplasm)
   Genes: CNAG_00827 or CNAG_01395
   Note: homology;annotation;merlin

6. D-Ribulose-5-phosphate 3-epimerase, EC 5.1.3.1
   D-Ribulose 5-phosphate ⇌ D-Xylulose 5-phosphate  (cytoplasm)
   Genes: CNAG_00684
   Note: homology;annotation

7. sedoheptulose-7-phosphate:D-glyceraldehyde-3-phosphate glycolaldehyde transferase, EC 2.2.1.1
   Sedoheptulose 7-phosphate + D-Glyceraldehyde 3-phosphate ⇌ D-Xylulose 5-phosphate + D-Ribose 5-phosphate  (cytoplasm)
   Genes: CNAG_07445
   Note: homology;annotation

8. D-Ribose 1,5-phosphomutase, EC 5.4.2.2, 5.4.2.7
   alpha-D-Ribose 1-phosphate ⇌ D-Ribose 5-phosphate  (cytoplasm)
   Genes: CNAG_06313
   Note: homology;annotation

9. ATP:D-ribose-5-phosphate diphosphotransferase, EC 2.7.6.1
   D-Ribose 5-phosphate + ATP ⇌ 2 H+ + AMP + 5-Phospho-alpha-D-ribose 1-diphosphate  (cytoplasm)
   Genes: CNAG_05365 or CNAG_03335
   Note: homology;annotation

10. beta-D-Fructose 6-phosphate:D-glyceraldehyde-3-phosphate glycolaldehyde transferase, EC 2.2.1.1
   D-Glyceraldehyde 3-phosphate + beta-D-Fructose 6-phosphate ⇌ D-Xylulose 5-phosphate + D-Erythrose 4-phosphate  (cytoplasm)
   Genes: CNAG_07445
   Note: homology;annotation

11. D-xylulose 5-phosphate D-glyceraldehyde-3-phosphate-lyase (adding phosphate; acetyl-phosphate-forming), EC 4.1.2.9
   Orthophosphate + D-Xylulose 5-phosphate → H2O + D-Glyceraldehyde 3-phosphate + Acetyl phosphate  (cytoplasm)
   Genes: CNAG_02230 or CNAG_06923
   Note: homology;annotation

12. beta-D-fructose-1,6-bisphosphate D-glyceraldehyde-3-phosphate-lyase (glycerone-phosphate-forming), EC 4.1.2.13
   beta-D-Fructose 1,6-bisphosphate ⇌ Glycerone phosphate + D-Glyceraldehyde 3-phosphate  (cytoplasm)
   Genes: CNAG_06770 or CNAG_01675
   Note: homology;annotation

13. sedoheptulose-7-phosphate:D-glyceraldehyde-3-phosphate glyceronetransferase, EC 2.2.1.2
   Sedoheptulose 7-phosphate + D-Glyceraldehyde 3-phosphate ⇌ D-Erythrose 4-phosphate + beta-D-Fructose 6-phosphate  (cytoplasm)
   Genes: CNAG_04025 or CNAG_01984
   Note: homology;annotation

14. ATP:D-fructose-6-phosphate 1-phosphotransferase, EC 2.7.1.11
   beta-D-Fructose 6-phosphate + ATP → H+ + beta-D-Fructose 1,6-bisphosphate + ADP  (cytoplasm)
   Genes: CNAG_04676
   Note: homology;annotation

15. beta-D-Fructose 1,6-bisphosphate 1-phosphohydrolase, EC 3.1.3.11
   H2O + beta-D-Fructose 1,6-bisphosphate → Orthophosphate + beta-D-Fructose 6-phosphate  (cytoplasm)
   Genes: CNAG_00057
   Note: homology;annotation

16. alpha-D-Glucose 6-phosphate ketol-isomerase, EC 5.3.1.9
   alpha-D-Glucose 6-phosphate ⇌ beta-D-Fructose 6-phosphate  (cytoplasm)
   Genes: CNAG_03916
   Note: homology;annotation

17. 6-phospho-D-gluconate:NAD+ 2-oxidoreductase (decarboxylating), EC 1.1.1.343, 1.1.1.351
   NAD+ + 6-Phospho-D-gluconate → NADH + D-Ribulose 5-phosphate + CO2  (cytoplasm)
   Genes: CNAG_07561 or CNAG_04099
   Note: homology;annotation

18. beta-D-glucose-6-phosphate:NAD+ 1-oxidoreductase, EC 1.1.1.363, 1.1.1.388
   NAD+ + beta-D-Glucose 6-phosphate → NADH + H+ + D-Glucono-1,5-lactone 6-phosphate  (cytoplasm)
   Genes: CNAG_03245
   Note: homology;annotation

19. D-glucose:quinone 1-oxidoreductase, EC 1.1.5.9
   Quinone + D-Glucose → Hydroquinone (C15603) + D-Glucono-1,5-lactone  (cytoplasm)
   Genes: CNAG_05258 or CNAG_06081

20. D-Glucono-1,5-lactone lactonohydrolase, EC 3.1.1.17
   H2O + D-Glucono-1,5-lactone → H+ + D-Gluconic acid  (cytoplasm)
   Genes: CNAG_04753 or CNAG_05379
   Note: homology;annotation

21. ATP:D-gluconate 6-phosphotransferase, EC 2.7.1.12
   D-Gluconic acid + ATP → H+ + ADP + 6-Phospho-D-gluconate  (cytoplasm)
   Genes: CNAG_03048
   Note: homology;annotation

22. D-Glucono-1,5-lactone lactonohydrolase, EC 3.1.1.17
   H2O + D-Glucono-1,5-lactone → H+ + D-Gluconic acid  (nucleus)
   Genes: CNAG_04753 or CNAG_05379
   Note: homology;annotation

23. ATP:D-ribose 5-phosphotransferase, EC 2.7.1.15
   D-Ribose + ATP → H+ + D-Ribose 5-phosphate + ADP  (cytoplasm)
   Genes: CNAG_02296

24. ATP:2-deoxy-D-ribose 5-phosphotransferase, EC 2.7.1.15, 2.7.1.229
   Deoxyribose + ATP → H+ + ADP + 2-Deoxy-D-ribose 5-phosphate  (cytoplasm)
   Genes: CNAG_02296

25. 6-Phospho-D-glucono-1,5-lactone lactonohydrolase, EC 3.1.1.31
   H2O + D-Glucono-1,5-lactone 6-phosphate → H+ + 6-Phospho-D-gluconate  (nucleus)
   Genes: CNAG_02133 or CNAG_01216
   Note: homology;annotation

Genes: CNAG_07561, CNAG_04099, CNAG_07559, CNAG_03916, CNAG_07445, CNAG_06770, CNAG_01675, CNAG_06313, CNAG_05365, CNAG_03335, CNAG_05258, CNAG_06081, CNAG_04753, CNAG_05379, CNAG_04676, CNAG_04025, CNAG_01984, CNAG_03245, CNAG_03048, CNAG_02296, CNAG_02230, CNAG_06923, CNAG_02133, CNAG_01216, CNAG_00827, CNAG_01395, CNAG_00684, CNAG_00057

Subsystem: Pentose phosphate pathway